Pathway: Riboflavin metabolism - Pediococcus acidilactici
KEGG pathway paci00740
Organism: Pediococcus acidilactici (Prokaryotes > Bacteria > Bacilli > Pediococcus)
Genes are placed on KEGG's reference pathway by orthology. The organism may not use every step.
Class: Metabolism > Metabolism of cofactors and vitamins

Riboflavin biosynthesis, plants and bacteria, GTP => riboflavin/FMN/FAD (module M00125, complete in this genome):
Step 1: GTP => 2,5-Diamino-6-(5-phospho-D-ribosylamino)pyrimidin-4(3H)-one. GTP + 4 H2O <=> Formate + 2,5-Diamino-6-(5-phospho-D-ribosylamino)pyrimidin-4(3H)-one + 2 Orthophosphate (R00425, EC 3.5.4.25). Catalysed by 3,4-dihydroxy 2-butanone 4-phosphate synthase / GTP cyclohydrolase II: A4V11_01735.
Step 2: 2,5-Diamino-6-(5-phospho-D-ribosylamino)pyrimidin-4(3H)-one => 5-Amino-6-(5'-phosphoribosylamino)uracil. 2,5-Diamino-6-(5-phospho-D-ribosylamino)pyrimidin-4(3H)-one + H2O <=> 5-Amino-6-(5'-phosphoribosylamino)uracil + Ammonia (R03459, EC 3.5.4.26). Catalysed by diaminohydroxyphosphoribosylaminopyrimidine deaminase / 5-amino-6-(5-phosphoribosylamino)uracil reductase: A4V11_01745.
Step 3: 5-Amino-6-(5'-phosphoribosylamino)uracil => 5-Amino-6-(5'-phospho-D-ribitylamino)uracil. 5-Amino-6-(5'-phospho-D-ribitylamino)uracil + NADP+ <=> 5-Amino-6-(5'-phosphoribosylamino)uracil + NADPH + H+ (R03458, EC 1.1.1.193). Catalysed by diaminohydroxyphosphoribosylaminopyrimidine deaminase / 5-amino-6-(5-phosphoribosylamino)uracil reductase: A4V11_01745.
Step 4: 5-Amino-6-(5'-phospho-D-ribitylamino)uracil => 5-Amino-6-(1-D-ribitylamino)uracil. 5-Amino-6-(5'-phospho-D-ribitylamino)uracil + H2O <=> 5-Amino-6-(1-D-ribitylamino)uracil + Orthophosphate (R07280, EC 3.1.3.104). Catalysed by 5-amino-6-(5-phospho-D-ribitylamino)uracil phosphatase: A4V11_01535.
Step 5: New starting compound: D-Ribulose 5-phosphate => L-3,4-Dihydroxybutan-2-one 4-phosphate. D-Ribulose 5-phosphate <=> L-3,4-Dihydroxybutan-2-one 4-phosphate + Formate (R07281, EC 4.1.99.12). Catalysed by 3,4-dihydroxy 2-butanone 4-phosphate synthase / GTP cyclohydrolase II: A4V11_01735.
Step 6: 5-Amino-6-(1-D-ribitylamino)uracil + L-3,4-Dihydroxybutan-2-one 4-phosphate => 6,7-Dimethyl-8-(D-ribityl)lumazine. 5-Amino-6-(1-D-ribitylamino)uracil + L-3,4-Dihydroxybutan-2-one 4-phosphate <=> 6,7-Dimethyl-8-(D-ribityl)lumazine + 2 H2O + Orthophosphate (R04457, EC 2.5.1.78). Catalysed by 6,7-dimethyl-8-ribityllumazine synthase: ribH (A4V11_01730).
Step 7: 6,7-Dimethyl-8-(D-ribityl)lumazine => Riboflavin. 2 6,7-Dimethyl-8-(D-ribityl)lumazine <=> Riboflavin + 5-Amino-6-(1-D-ribitylamino)uracil (R00066, EC 2.5.1.9). Catalysed by riboflavin synthase: A4V11_01740.
Step 8: Riboflavin => FMN. ATP + Riboflavin <=> ADP + FMN (R00549, EC 2.7.1.26). Catalysed by riboflavin kinase / FMN adenylyltransferase: A4V11_01405.
Step 9: FMN => FAD. ATP + FMN <=> Diphosphate + FAD (R00161, EC 2.7.7.2). Catalysed by riboflavin kinase / FMN adenylyltransferase: A4V11_01405.

Further reactions:
  FMN => Reduced FMN. Reduced FMN + NADP+ <=> FMN + NADPH + H+ (R05706, EC 1.5.1.38). Catalysed by FMN reductase (NADPH): A4V11_02485.
  Dimethylallyl diphosphate => Dimethylallyl phosphate. Dimethylallyl diphosphate + H2O <=> Dimethylallyl phosphate + Orthophosphate (R12896, EC 3.6.1.-). Catalysed by ADP-ribose diphosphatase: A4V11_02820.
  Prenol => Dimethylallyl phosphate. Prenol + ATP <=> Dimethylallyl phosphate + ADP (R12897, EC 2.7.1.-). Catalysed by hydroxyethylthiazole kinase: A4V11_09595.

Modules complete in this genome:
  Riboflavin biosynthesis, plants and bacteria, GTP => riboflavin/FMN/FAD (M00125)
